Organism: Commensalibacter papalotli (ex Servin-Garciduenas et al. 2014). Proteins placed by automatic annotation (unreviewed entries).

Other members. Genes: lspA (COMX_01230, W7DTN1)

Pathway: lipoprotein biosynthesis (signal peptide cleavage) (protein modification) in Commensalibacter papalotli (ex Servin-Garciduenas et al. 2014).
